Pathway: Taurine and hypotaurine metabolism - Chitinibacter fontanus
KEGG pathway cfon00430
Organism: Chitinibacter fontanus (Prokaryotes > Bacteria > Betaproteobacteria > Chitinibacter)
Derived from the reference map by orthology, which does not show that the pathway is active here.
Only part of this genome's gene assignments is listed here.
Class: Metabolism > Metabolism of other amino acids

## Phosphate acetyltransferase-acetate kinase pathway, acetyl-CoA => acetate (module M00579, complete in this genome)
Step 1: Acetyl-CoA <=> Acetyl phosphate. Acetyl-CoA + Orthophosphate <=> CoA + Acetyl phosphate (R00230, EC 2.3.1.8). Catalysed by phosphate acetyltransferase: HZU75_12515; phosphate acetyltransferase: pta (HZU75_08340).
Step 2: Acetyl phosphate <=> Acetate. ATP + Acetate <=> ADP + Acetyl phosphate (R00315, EC 2.7.2.1). Catalysed by acetate kinase: HZU75_08015.

## Modules complete in this genome
Phosphate acetyltransferase-acetate kinase pathway, acetyl-CoA => acetate (M00579)
